Pathway: Cationic antimicrobial peptide (CAMP) resistance - Proteus columbae
KEGG pathway pcol01503
Organism: Proteus columbae (Prokaryotes > Bacteria > Enterobacteria > Proteus)
Derived from the reference map by orthology, which does not show that the pathway is active here.
Only part of this genome's gene assignments is listed here.
Class: Human Diseases > Drug resistance: antimicrobial

Interactions and regulation (reference wiring, genes placed by orthology)
- C18G peptide activates phoQ.
- phoQ activates phoP.
- phoP induces expression of F1325_11180 [pagP], arnB, arnC, arnA, F1325_08405 [arnD], arnT, F1325_08415 [arnE] and arnF.
- F1325_04305 [prtC]/F1325_04310 [prtC] inhibits LL-37.
- sapA binds sapB.
- sapD binds sapB.
- sapF binds sapC.
- nlpE activates cpxA.
- cpxA activates cpxR.
- cpxR induces expression of F1325_01195 [amiABC]/F1325_14990 [amiABC], dsbA and ppiA.
- F1325_03585 [acrA] binds F1325_03580 [acrB].
- The complex of F1325_03585 [acrA] + F1325_03580 [acrB] binds tolC.
- lpxA activates KDO2-lipid A.

Genes
- lpxA (F1325_14805): acyl-ACP--UDP-N-acetylglucosamine O-acyltransferase [K00677; EC 2.3.1.129]
- F1325_04305: matrixin family metalloprotease [K01406; EC 3.4.24.40]
- F1325_04310: matrixin family metalloprotease [K01406; EC 3.4.24.40]
- F1325_01195: AMIN domain-containing protein [K01448; EC 3.5.1.28]
- F1325_14990: AMIN domain-containing protein [K01448; EC 3.5.1.28]
- F1325_03585: efflux RND transporter periplasmic adaptor subunit [K03585]
- dsbA (F1325_17655): thiol:disulfide interchange protein DsbA [K03673; EC 1.8.4.15]
- ppiA (F1325_17630): peptidylprolyl isomerase A [K03767; EC 5.2.1.8]
- nlpE (F1325_14765): copper homeostasis protein (lipoprotein) [K06079]
- arnT (F1325_04285): lipid IV(A) 4-amino-4-deoxy-L-arabinosyltransferase [K07264; EC 2.4.2.43]
- arnT (F1325_08410): lipid IV(A) 4-amino-4-deoxy-L-arabinosyltransferase [K07264; EC 2.4.2.43]
- phoQ (F1325_07730): two-component system sensor histidine kinase PhoQ [K07637; EC 2.7.13.3]
- cpxA (F1325_00320): envelope stress sensor histidine kinase CpxA [K07640; EC 2.7.13.3]
- phoP (F1325_07735): two-component system, OmpR family, response regulator PhoP [K07660]
- cpxR (F1325_00325): two-component system, OmpR family, response regulator CpxR [K07662]
- arnB (F1325_08390): UDP-4-amino-4-deoxy-L-arabinose aminotransferase [K07806; EC 2.6.1.87]
- arnA (F1325_08400): bifunctional UDP-4-amino-4-deoxy-L-arabinose formyltransferase/UDP-glucuronic acid oxidase ArnA [K10011; EC 2.1.2.13, 1.1.1.305]
- arnC (F1325_08395): undecaprenyl-phosphate 4-deoxy-4-formamido-L-arabinose transferase [K10012; EC 2.4.2.53]
- tolC (F1325_15180): outer membrane channel protein TolC [K12340]
- F1325_08415: EamA family transporter [K12962]
- arnF (F1325_08420): undecaprenyl phosphate-alpha-L-ara4N flippase subunit ArnF [K12963]
- F1325_11180: phospholipid:lipid A palmitoyltransferase [K12973; EC 2.3.1.251]
- eptB (F1325_02195): kdo(2)-lipid A phosphoethanolamine 7''-transferase [K12975; EC 2.7.8.42]
- F1325_08405: 4-deoxy-4-formamido-L-arabinose-phosphoundecaprenol deformylase [K13014; EC 3.5.1.-]
- F1325_03580: efflux RND transporter permease subunit [K18138]
- sapA (F1325_08715): peptide ABC transporter substrate-binding protein SapA [K19226]
- sapB (F1325_08710): peptide ABC transporter permease SapB [K19227]
- sapC (F1325_08705): peptide ABC transporter permease SapC [K19228]
- sapD (F1325_08700): peptide ABC transporter ATP-binding protein SapD [K19229]
- sapF (F1325_08695): peptide ABC transporter ATP-binding protein SapF [K19230]
